Arginine biosynthesis - Schizophyllum commune
KEGG pathway scm00220
Organism: Schizophyllum commune (Eukaryotes > Fungi > Basidiomycetes > Agaricomycetes)
Genes are placed on KEGG's reference pathway by orthology. The organism may not use every step.
Class: Metabolism > Amino acid metabolism

Ornithine biosynthesis, glutamate => ornithine (module M00028, complete in this genome):
1. L-Glutamate => N-Acetyl-L-glutamate. Acetyl-CoA + L-Glutamate <=> CoA + N-Acetyl-L-glutamate (R00259, EC 2.3.1.1). Catalysed by amino-acid N-acetyltransferase: SCHCODRAFT_02528761 (SCHCO_02528761); glutamate N-acetyltransferase / amino-acid N-acetyltransferase: SCHCODRAFT_01102722 (SCHCO_01102722).
2. N-Acetyl-L-glutamate => N-Acetyl-L-glutamate 5-phosphate. ATP + N-Acetyl-L-glutamate <=> ADP + N-Acetyl-L-glutamate 5-phosphate (R02649, EC 2.7.2.8). Catalysed by N-acetyl-gamma-glutamyl-phosphate reductase / acetylglutamate kinase: SCHCODRAFT_02641725 (SCHCO_02641725).
3. N-Acetyl-L-glutamate 5-phosphate => N-Acetyl-L-glutamate 5-semialdehyde. N-Acetyl-L-glutamate 5-semialdehyde + Orthophosphate + NADP+ <=> N-Acetyl-L-glutamate 5-phosphate + NADPH + H+ (R03443, EC 1.2.1.38). Catalysed by N-acetyl-gamma-glutamyl-phosphate reductase / acetylglutamate kinase: SCHCODRAFT_02641725.
4. N-Acetyl-L-glutamate 5-semialdehyde => N-Acetylornithine. N-Acetylornithine + 2-Oxoglutarate <=> N-Acetyl-L-glutamate 5-semialdehyde + L-Glutamate (R02283, EC 2.6.1.11). Catalysed by acetylornithine aminotransferase: SCHCODRAFT_02623952 (SCHCO_02623952).
5. N-Acetylornithine => L-Ornithine. N-Acetylornithine + H2O <=> Acetate + L-Ornithine (R00669, EC 3.5.1.16). Catalysed by acetylornithine deacetylase: SCHCODRAFT_02522616 (SCHCO_02522616). Alternatively: N-Acetylornithine + L-Glutamate <=> L-Ornithine + N-Acetyl-L-glutamate (R02282, EC 2.3.1.35). Catalysed by glutamate N-acetyltransferase / amino-acid N-acetyltransferase: SCHCODRAFT_01102722.

Arginine biosynthesis, ornithine => arginine (module M00844, complete in this genome):
1. Carbamoyl phosphate + L-Ornithine => L-Citrulline. Carbamoyl phosphate + L-Ornithine <=> Orthophosphate + L-Citrulline (R01398, EC 2.1.3.3). Catalysed by ornithine carbamoyltransferase: SCHCODRAFT_02506090 (SCHCO_02506090).
2. L-Citrulline + L-Aspartate => N-(L-Arginino)succinate. ATP + L-Citrulline + L-Aspartate <=> AMP + Diphosphate + N-(L-Arginino)succinate (R01954, EC 6.3.4.5). Catalysed by argininosuccinate synthase: SCHCODRAFT_02494852 (SCHCO_02494852).
3. N-(L-Arginino)succinate => L-Arginine + Fumarate. N-(L-Arginino)succinate <=> Fumarate + L-Arginine (R01086, EC 4.3.2.1). Catalysed by argininosuccinate lyase: SCHCODRAFT_02606130 (SCHCO_02606130).

Ornithine-ammonia cycle (module M00978, partly present):
1. Ammonia => L-Glutamine. ATP + L-Glutamate + Ammonia <=> ADP + Orthophosphate + L-Glutamine (R00253, EC 6.3.1.2). Catalysed by glutamine synthetase: SCHCODRAFT_02605551 (SCHCO_02605551), SCHCODRAFT_02621941 (SCHCO_02621941).
2. L-Glutamine => Carbamoyl phosphate. 2 ATP + L-Glutamine + HCO3- + H2O <=> 2 ADP + Orthophosphate + L-Glutamate + Carbamoyl phosphate (R00575, EC 6.3.5.5). Catalysed by carbamoyl-phosphate synthase large subunit: SCHCODRAFT_02631390 (SCHCO_02631390); carbamoyl-phosphate synthase small subunit: SCHCODRAFT_02634918 (SCHCO_02634918); carbamoyl-phosphate synthase / aspartate carbamoyltransferase: SCHCODRAFT_02629622 (SCHCO_02629622).
3. Carbamoyl phosphate => L-Citrulline. Reaction R01398 (SCHCODRAFT_02506090), as in step 1 of module M00844.
4. L-Citrulline => N-(L-Arginino)succinate. Reaction R01954 (SCHCODRAFT_02494852), as in step 2 of module M00844.
5. N-(L-Arginino)succinate => L-Arginine. Reaction R01086 (SCHCODRAFT_02606130), as in step 3 of module M00844.
6. L-Arginine => CO2 + Ammonia. Reaction R13308. No gene is listed for this step.

Further reactions:
* N-Acetyl-L-citrulline => L-Citrulline. N-Acetyl-L-citrulline + H2O <=> Acetate + L-Citrulline (R09107, EC 3.5.1.16). Catalysed by acetylornithine deacetylase: SCHCODRAFT_02522616.
* L-Arginine => L-Ornithine + Urea. L-Arginine + H2O <=> L-Ornithine + Urea (R00551, EC 3.5.3.1). Catalysed by arginase: SCHCODRAFT_02608151 (SCHCO_02608151).
* L-Glutamate <=> Ammonia. L-Glutamate + NAD+ + H2O <=> 2-Oxoglutarate + Ammonia + NADH + H+ (R00243, EC 1.4.1.2). Catalysed by glutamate dehydrogenase: SCHCODRAFT_02614458 (SCHCO_02614458).
* L-Glutamate <=> Ammonia. L-Glutamate + NADP+ + H2O <=> 2-Oxoglutarate + Ammonia + NADPH + H+ (R00248, EC 1.4.1.4). Catalysed by glutamate dehydrogenase (NADP+): SCHCODRAFT_02637838 (SCHCO_02637838).
* L-Glutamine => Ammonia. L-Glutamine + H2O <=> L-Glutamate + Ammonia (R00256, EC 6.3.5.5). Catalysed by carbamoyl-phosphate synthase large subunit: SCHCODRAFT_02631390; carbamoyl-phosphate synthase small subunit: SCHCODRAFT_02634918; carbamoyl-phosphate synthase / aspartate carbamoyltransferase: SCHCODRAFT_02629622.
* Urea => Ammonia + HCO3-. Urea + 2 H2O <=> HCO3- + 2 Ammonia (R13420, EC 3.5.1.5). Catalysed by urease: SCHCODRAFT_02620990 (SCHCO_02620990), SCHCODRAFT_02633738 (SCHCO_02633738).
* 2-Oxoglutarate => L-Glutamate. L-Alanine + 2-Oxoglutarate <=> Pyruvate + L-Glutamate (R00258, EC 2.6.1.2). Catalysed by alanine transaminase: SCHCODRAFT_02643927 (SCHCO_02643927).
* 2-Oxoglutarate => L-Glutamate. L-Aspartate + 2-Oxoglutarate <=> Oxaloacetate + L-Glutamate (R00355, EC 2.6.1.1). Catalysed by aspartate aminotransferase, cytoplasmic: SCHCODRAFT_02606113 (SCHCO_02606113); aspartate aminotransferase, mitochondrial: SCHCODRAFT_02611066 (SCHCO_02611066).

Modules complete in this genome:
* Ornithine biosynthesis, glutamate => ornithine (M00028)
* Arginine biosynthesis, ornithine => arginine (M00844)
